Organism: Nitrosopumilus cobalaminigenes. Proteins placed by automatic annotation (unreviewed entries).

Sub-pathway: N(1)-(5-phospho-D-ribosyl)glycinamide from 5-phospho-alpha-D-ribose 1-diphosphate
Step 1 of 2: amidophosphoribosyltransferase (EC 2.4.2.14). Genes: purF (C5F47_04995, A0A7D5M2D9)
  5-phospho-beta-D-ribosylamine + L-glutamate + diphosphate = 5-phospho-alpha-D-ribose 1-diphosphate + L-glutamine + H2O [RHEA:14905]
Step 2 of 2: phosphoribosylamine--glycine ligase (EC 6.3.4.13). Genes: purD (C5F47_06430, A0A7D5M2V7)
  5-phospho-beta-D-ribosylamine + glycine + ATP = N(1)-(5-phospho-beta-D-ribosyl)glycinamide + ADP + phosphate + H(+) [RHEA:17453]

Sub-pathway: N(2)-formyl-N(1)-(5-phospho-D-ribosyl)glycinamide from N(1)-(5-phospho-D-ribosyl)glycinamide (10-formyl THF route)
Step 1 of 1: phosphoribosylglycinamide formyltransferase 1 (EC 2.1.2.2). Genes: C5F47_06405 (A0A7D5R6D2)
  N(1)-(5-phospho-beta-D-ribosyl)glycinamide + (6R)-10-formyltetrahydrofolate = N(2)-formyl-N(1)-(5-phospho-beta-D-ribosyl)glycinamide + (6S)-5,6,7,8-tetrahydrofolate + H(+) [RHEA:15053]

Sub-pathway: 5-amino-1-(5-phospho-D-ribosyl)imidazole from N(2)-formyl-N(1)-(5-phospho-D-ribosyl)glycinamide
Step 1 of 2: phosphoribosylformylglycinamidine synthase (EC 6.3.5.3). Genes: purL (C5F47_05015, A0A7D5LZ81), purS (C5F47_05025, A0A7D5QXJ6)
  N(2)-formyl-N(1)-(5-phospho-beta-D-ribosyl)glycinamide + L-glutamine + ATP + H2O = 2-formamido-N(1)-(5-O-phospho-beta-D-ribosyl)acetamidine + L-glutamate + ADP + phosphate + H(+) [RHEA:17129]
Step 1 of 2: phosphoribosylformylglycinamidine synthase (EC 6.3.5.3); glutaminase (EC 3.5.1.2). Genes: purQ (C5F47_05020, A0A7D5M0R9)
  N(2)-formyl-N(1)-(5-phospho-beta-D-ribosyl)glycinamide + L-glutamine + ATP + H2O = 2-formamido-N(1)-(5-O-phospho-beta-D-ribosyl)acetamidine + L-glutamate + ADP + phosphate + H(+) [RHEA:17129]
  L-glutamine + H2O = L-glutamate + NH4(+) [RHEA:15889]
Step 2 of 2: phosphoribosylformylglycinamidine cyclo-ligase (EC 6.3.3.1). Genes: purM (C5F47_06180, A0A7D5R6B3)
  2-formamido-N(1)-(5-O-phospho-beta-D-ribosyl)acetamidine + ATP = 5-amino-1-(5-phospho-beta-D-ribosyl)imidazole + ADP + phosphate + H(+) [RHEA:23032]

Sub-pathway: 5-amino-1-(5-phospho-D-ribosyl)imidazole-4-carboxylate from 5-amino-1-(5-phospho-D-ribosyl)imidazole (N5-CAIR route)
Step 1 of 2: 5-(carboxyamino)imidazole ribonucleotide synthase (EC 6.3.4.18). Genes: purK (C5F47_04635, A0A7D5R5V7)
  5-amino-1-(5-phospho-beta-D-ribosyl)imidazole + hydrogencarbonate + ATP = 5-carboxyamino-1-(5-phospho-D-ribosyl)imidazole + ADP + phosphate + 2 H(+) [RHEA:19317]
Step 2 of 2: 5-(carboxyamino)imidazole ribonucleotide mutase (EC 5.4.99.18). Genes: purE (C5F47_04630, A0A7D5R7Z9)
  5-carboxyamino-1-(5-phospho-D-ribosyl)imidazole + H(+) = 5-amino-1-(5-phospho-D-ribosyl)imidazole-4-carboxylate [RHEA:13193]

Sub-pathway: 5-amino-1-(5-phospho-D-ribosyl)imidazole-4-carboxamide from 5-amino-1-(5-phospho-D-ribosyl)imidazole-4-carboxylate
Step 1 of 2: phosphoribosylaminoimidazolesuccinocarboxamide synthase (EC 6.3.2.6). Genes: purC (C5F47_04975, A0A7D5M2H4)
  5-amino-1-(5-phospho-D-ribosyl)imidazole-4-carboxylate + L-aspartate + ATP = (2S)-2-[5-amino-1-(5-phospho-beta-D-ribosyl)imidazole-4-carboxamido]succinate + ADP + phosphate + 2 H(+) [RHEA:22628]
Step 2 of 2: adenylosuccinate lyase (EC 4.3.2.2). Genes: purB (C5F47_07685, A0A7D5LZU3)
  N(6)-(1,2-dicarboxyethyl)-AMP = fumarate + AMP [RHEA:16853]
  (2S)-2-[5-amino-1-(5-phospho-beta-D-ribosyl)imidazole-4-carboxamido]succinate = 5-amino-1-(5-phospho-beta-D-ribosyl)imidazole-4-carboxamide + fumarate [RHEA:23920]

Sub-pathway: 5-formamido-1-(5-phospho-D-ribosyl)imidazole-4-carboxamide from 5-amino-1-(5-phospho-D-ribosyl)imidazole-4-carboxamide (formate route)
Step 1 of 1: formate--phosphoribosylaminoimidazolecarboxamide ligase (EC 6.3.4.23). Genes: purP (C5F47_04390, A0A7D5R5T7)
  5-amino-1-(5-phospho-beta-D-ribosyl)imidazole-4-carboxamide + formate + ATP = 5-formamido-1-(5-phospho-D-ribosyl)imidazole-4-carboxamide + ADP + phosphate [RHEA:24836]

Pathway: IMP biosynthesis via de novo pathway (purine metabolism) in Nitrosopumilus cobalaminigenes.
